Pathway: Quorum sensing - Skermanella mucosa
KEGG pathway smuc02024
Organism: Skermanella mucosa (Prokaryotes > Bacteria > Alphaproteobacteria > Skermanella)
Projected from a reference pathway through KEGG orthologs, so not all of it need apply to this organism.
Class: Cellular Processes > Cellular community - prokaryotes

## Interactions and regulation (reference wiring, genes placed by orthology)
- JL100_002885 [ACSL]/JL100_003525 [ACSL]/JL100_005625 [ACSL] is linked to JL100_024230 [rpfC] via cis-11-Methyl-2-dodecenoic acid.
- JL100_024230 [rpfC] activates JL100_011510 [rpfG]/JL100_017065 [rpfG] by phosphorylation.
- JL100_011510 [rpfG]/JL100_017065 [rpfG] acts indirectly on JL100_006735 [gmuG].
- JL100_002770 [rpfF] is linked to JL100_024230 [rpfC] via cis-11-Methyl-2-dodecenoic acid.
- JL100_004800 [crp]/JL100_009835 [crp]/JL100_017365 [crp] induces expression of JL100_009725 [zur].

## Genes
- hfq (JL100_012185): RNA chaperone Hfq [K03666]
- trpE (JL100_012310): anthranilate synthase component I [K01657; EC 4.1.3.27]
- JL100_012330: aminodeoxychorismate/anthranilate synthase component II [K01658; EC 4.1.3.27]
- JL100_012980: 3-deoxy-7-phosphoheptulonate synthase class II [K01626; EC 2.5.1.54]
- JL100_028240: response regulator [K07667]
- JL100_032255: type IV secretion system protein [K07344]
- JL100_032260: type IV secretion system protein [K20531]
- JL100_032265: TrbG/VirB9 family P-type conjugative transfer protein [K20532]
- JL100_032270: TrbI/VirB10 family protein [K20533]
- JL100_007320: ABC transporter substrate-binding protein [K02055]
- JL100_014340: ABC transporter substrate-binding protein [K02055]
- JL100_036080: extracellular solute-binding protein [K02055]
- JL100_007330: ABC transporter permease [K02053]
- JL100_009860: ABC transporter permease [K02053]
- JL100_014325: ABC transporter permease [K02053]
- JL100_036090: ABC transporter permease [K02053]
- JL100_007325: ABC transporter permease [K02054]
- JL100_009865: ABC transporter permease [K02054]
- JL100_014330: ABC transporter permease [K02054]
- JL100_007310: ABC transporter ATP-binding protein [K02052]
- JL100_009875: ABC transporter ATP-binding protein [K02052]
- JL100_014335: ABC transporter ATP-binding protein [K02052]
- JL100_036065: ABC transporter ATP-binding protein [K02052]
- JL100_002200: ABC transporter substrate-binding protein [K01999]
- JL100_002870: ABC transporter substrate-binding protein [K01999]
- JL100_009165: ABC transporter substrate-binding protein [K01999]
- JL100_009290: ABC transporter substrate-binding protein [K01999]
- JL100_009575: ABC transporter substrate-binding protein [K01999]
- JL100_012605: ABC transporter substrate-binding protein [K01999]
- JL100_013000: branched-chain amino acid ABC transporter substrate-binding protein [K01999]
- JL100_015930: ABC transporter substrate-binding protein [K01999]
- JL100_017000: ABC transporter substrate-binding protein [K01999]
- JL100_023565: ABC transporter substrate-binding protein [K01999]
- JL100_023975: ABC transporter substrate-binding protein [K01999]
- JL100_030015: ABC transporter substrate-binding protein [K01999]
- JL100_034965: ABC transporter substrate-binding protein [K01999]
- JL100_002195: branched-chain amino acid ABC transporter permease [K01997]
- JL100_002880: branched-chain amino acid ABC transporter permease [K01997]
- JL100_009170: branched-chain amino acid ABC transporter permease [K01997]
- JL100_009580: branched-chain amino acid ABC transporter permease [K01997]
- JL100_012600: branched-chain amino acid ABC transporter permease [K01997]
- JL100_013025: branched-chain amino acid ABC transporter permease LivH [K01997]
- JL100_015935: branched-chain amino acid ABC transporter permease [K01997]
- JL100_016995: branched-chain amino acid ABC transporter permease [K01997]
- JL100_017690: branched-chain amino acid ABC transporter permease [K01997]
- JL100_023980: branched-chain amino acid ABC transporter permease [K01997]
- JL100_034960: branched-chain amino acid ABC transporter permease [K01997]
- JL100_002190: branched-chain amino acid ABC transporter ATP-binding protein/permease [K01995, K01998]
- JL100_002875: branched-chain amino acid ABC transporter permease [K01998]
- JL100_009175: branched-chain amino acid ABC transporter permease [K01998]
- JL100_009585: branched-chain amino acid ABC transporter permease [K01998]
- JL100_012595: branched-chain amino acid ABC transporter permease [K01998]
- livM (JL100_013020): high-affinity branched-chain amino acid ABC transporter permease LivM [K01998]
- JL100_015940: branched-chain amino acid ABC transporter permease [K01998]
- JL100_016990: branched-chain amino acid ABC transporter permease [K01998]
- JL100_023985: branched-chain amino acid ABC transporter permease [K01998]
- JL100_034955: branched-chain amino acid ABC transporter ATP-binding protein/permease [K01995, K01996, K01998]
- JL100_002890: ABC transporter ATP-binding protein [K01995]
- JL100_009180: ABC transporter ATP-binding protein [K01995]
- JL100_009565: ABC transporter ATP-binding protein [K01995]
- JL100_012590: ABC transporter ATP-binding protein [K01995]
- JL100_013015: ATP-binding cassette domain-containing protein [K01995]
- JL100_015945: ABC transporter ATP-binding protein [K01995]
- JL100_016985: ABC transporter ATP-binding protein [K01995]
- JL100_023965: ABC transporter ATP-binding protein [K01995]
- JL100_002185: ABC transporter ATP-binding protein [K01996]
- JL100_002865: ABC transporter ATP-binding protein [K01996]
- JL100_009185: ABC transporter ATP-binding protein [K01996]
- JL100_009570: ABC transporter ATP-binding protein [K01996]
- JL100_012585: ABC transporter ATP-binding protein [K01996]
- JL100_013010: ABC transporter ATP-binding protein [K01996]
- JL100_015950: ATP-binding cassette domain-containing protein [K01996]
- JL100_016980: ABC transporter ATP-binding protein [K01996]
- JL100_023970: ABC transporter ATP-binding protein [K01996]
- JL100_002770: crotonase/enoyl-CoA hydratase family protein [K13816]
- JL100_002885: long-chain fatty acid--CoA ligase [K01897; EC 6.2.1.3]
- JL100_003525: long-chain fatty acid--CoA ligase [K01897; EC 6.2.1.3]
- JL100_005625: long-chain fatty acid--CoA ligase [K01897; EC 6.2.1.3]
- JL100_024230: response regulator [K10715; EC 2.7.13.3]
- JL100_011510: response regulator [K13815]
- JL100_017065: response regulator [K13815]
- JL100_004800: Crp/Fnr family transcriptional regulator [K10914]
- JL100_009835: Crp/Fnr family transcriptional regulator [K10914]
- JL100_017365: Crp/Fnr family transcriptional regulator [K10914]
- JL100_009725: transcriptional repressor [K09823]
- JL100_006735: hypothetical protein [K01218; EC 3.2.1.78]
- ribA (JL100_028725): GTP cyclohydrolase II [K01497; EC 3.5.4.25]
- ribD (JL100_025635): bifunctional diaminohydroxyphosphoribosylaminopyrimidine deaminase/5-amino-6-(5-phosphoribosylamino)uracil reductase RibD [K11752; EC 3.5.4.26, 1.1.1.193]
- JL100_025175: efflux transporter outer membrane subunit [K18139]
- JL100_036135: efflux transporter outer membrane subunit [K18139]
- JL100_024140: peptide ABC transporter substrate-binding protein [K15580]
- oppB (JL100_024135): oligopeptide ABC transporter permease OppB [K15581]
- JL100_024130: ABC transporter permease subunit [K15582]
- JL100_024125: ATP-binding cassette domain-containing protein [K15583]
- JL100_024120: dipeptide ABC transporter ATP-binding protein [K10823]
- JL100_000150: extracellular solute-binding protein [K02035]
- JL100_001510: ABC transporter substrate-binding protein [K02035]
- JL100_010130: ABC transporter substrate-binding protein [K02035]
- JL100_012710: ABC transporter substrate-binding protein [K02035]
- JL100_013930: ABC transporter substrate-binding protein [K02035]
- JL100_014925: ABC transporter substrate-binding protein [K02035]
- JL100_016095: peptide ABC transporter substrate-binding protein [K02035]
- JL100_017435: ABC transporter substrate-binding protein [K02035]
- JL100_018700: ABC transporter substrate-binding protein [K02035]
- JL100_019180: ABC transporter substrate-binding protein [K02035]
- JL100_028630: ABC transporter substrate-binding protein [K02035]
- JL100_030855: ABC transporter substrate-binding protein [K02035]
- JL100_030880: ABC transporter substrate-binding protein [K02035]
- JL100_034430: ABC transporter substrate-binding protein [K02035]
- JL100_035915: ABC transporter substrate-binding protein [K02035]
- JL100_036380: ABC transporter substrate-binding protein [K02035]
- JL100_001505: ABC transporter permease [K02033]
- JL100_010125: ABC transporter permease [K02033]
- JL100_012715: ABC transporter permease [K02033]
- JL100_013935: ABC transporter permease [K02033]
- JL100_014930: ABC transporter permease [K02033]
- JL100_016100: ABC transporter permease [K02033]
- JL100_017430: ABC transporter permease [K02033]
- JL100_018705: ABC transporter permease [K02033]
- JL100_019185: ABC transporter permease [K02033]
- JL100_028635: ABC transporter permease [K02033]
- JL100_030860: ABC transporter permease [K02033]
- JL100_034425: ABC transporter permease [K02033]
- JL100_035910: ABC transporter permease [K02033]
- JL100_036385: ABC transporter permease [K02033]
- JL100_001500: ABC transporter permease [K02034]
- JL100_010120: ABC transporter permease [K02034]
- JL100_012720: ABC transporter permease [K02034]
- JL100_013940: ABC transporter permease [K02034]
- JL100_014935: dipeptide/oligopeptide/nickel ABC transporter permease/ATP-binding protein [K02031]
- JL100_016105: ABC transporter permease [K02034]
- JL100_017425: ABC transporter permease [K02034]
- JL100_018710: ABC transporter permease [K02034]
- JL100_019190: ABC transporter permease [K02034]
- JL100_028640: ABC transporter permease [K02034]
- JL100_030865: ABC transporter permease [K02034]
- JL100_034420: ABC transporter permease [K02034]
- JL100_035905: ABC transporter permease [K02034]
- JL100_036390: ABC transporter permease [K02034]
- JL100_010115: ABC transporter ATP-binding protein [K02031]
- JL100_012730: ABC transporter ATP-binding protein [K02031]
- JL100_013920: ABC transporter ATP-binding protein [K02031]
- JL100_017420: ABC transporter ATP-binding protein [K02031]
- JL100_018715: ABC transporter ATP-binding protein [K02031]
- JL100_019195: ABC transporter ATP-binding protein [K02031]
- JL100_028625: ABC transporter ATP-binding protein [K02031]
- JL100_030870: ABC transporter ATP-binding protein [K02031]
- JL100_034440: ABC transporter ATP-binding protein [K02031]
- JL100_034935: ATP-binding cassette domain-containing protein [K02031]
- JL100_035900: ABC transporter ATP-binding protein [K02031]
- JL100_012725: ATP-binding cassette domain-containing protein [K02032]
- JL100_013925: dipeptide ABC transporter ATP-binding protein [K02032]
- JL100_017415: ABC transporter ATP-binding protein [K02032]
- JL100_018720: ATP-binding cassette domain-containing protein [K02032]
- JL100_034445: ATP-binding cassette domain-containing protein [K02032]
- JL100_035895: ABC transporter ATP-binding protein [K02032]
- yidC (JL100_023705): membrane protein insertase YidC [K03217]
- secD (JL100_014080): protein translocase subunit SecD [K12257]
- secE (JL100_020010): preprotein translocase subunit SecE [K03073]
- secG (JL100_012295): preprotein translocase subunit SecG [K03075]
- secY (JL100_006160): preprotein translocase subunit SecY [K03076]
- yajC (JL100_016840): preprotein translocase subunit YajC [K03210]
- secA (JL100_003405): preprotein translocase subunit SecA [K03070; EC 7.4.2.8]
- ftsY (JL100_008015): signal recognition particle-docking protein FtsY [K03110]
- secB (JL100_028855): protein-export chaperone SecB [K03071]
- ffh (JL100_020310): signal recognition particle protein [K03106; EC 3.6.5.4]
